# ONIVA01G48230 targets

Organism: Oryza nivara
Source: PlantRegMap
Method: promoter scan with the factor's binding motif, no further support

Genes with the motif in their promoter (192):
EPlONIG00000000042, EPlONIG00000000655, EPlONIG00000000851, EPlONIG00000001422, ONIVA01G00160, ONIVA01G01070, ONIVA01G01080, ONIVA01G02930, ONIVA01G05120, ONIVA01G07650, ONIVA01G07660, ONIVA01G09120, ONIVA01G10130, ONIVA01G13680, ONIVA01G20590, ONIVA01G30300, ONIVA01G31380, ONIVA01G33780, ONIVA01G36990, ONIVA01G39490, ONIVA01G40230, ONIVA01G41030, ONIVA01G50070, ONIVA02G00500, ONIVA02G02080,
ONIVA02G02090, ONIVA02G02600, ONIVA02G04140, ONIVA02G04950, ONIVA02G08210, ONIVA02G09510, ONIVA02G10130, ONIVA02G10840, ONIVA02G12120, ONIVA02G12130, ONIVA02G14730, ONIVA02G15270, ONIVA02G19730, ONIVA02G19800, ONIVA02G26000, ONIVA02G26050, ONIVA02G26060, ONIVA02G27880, ONIVA02G27910, ONIVA02G30560, ONIVA02G34750, ONIVA02G35370, ONIVA02G37850, ONIVA02G40520, ONIVA03G01600,
ONIVA03G03360, ONIVA03G03420, ONIVA03G04210, ONIVA03G04370, ONIVA03G11140, ONIVA03G11150, ONIVA03G14910, ONIVA03G18530, ONIVA03G19960, ONIVA03G22930, ONIVA03G27330, ONIVA03G30760, ONIVA03G31320, ONIVA03G31570, ONIVA03G31670, ONIVA03G32020, ONIVA03G35870, ONIVA03G36990, ONIVA03G37810, ONIVA03G38100, ONIVA03G43690, ONIVA04G02190, ONIVA04G09430, ONIVA04G09550, ONIVA04G15230,
ONIVA04G18010, ONIVA04G19080, ONIVA04G21830, ONIVA04G22520, ONIVA04G23900, ONIVA04G26860, ONIVA04G29010, ONIVA04G29080, ONIVA04G29790, ONIVA05G00830, ONIVA05G02810, ONIVA05G04520, ONIVA05G05540, ONIVA05G07150, ONIVA05G08000, ONIVA05G08910, ONIVA05G09180, ONIVA05G09240, ONIVA05G12190, ONIVA05G15960, ONIVA05G17260, ONIVA05G17730, ONIVA05G21110, ONIVA05G22720, ONIVA05G26300,
ONIVA05G28390, ONIVA06G01870, ONIVA06G02580, ONIVA06G03980, ONIVA06G09080, ONIVA06G10210, ONIVA06G11070, ONIVA06G17040, ONIVA06G24300, ONIVA06G24990, ONIVA06G25200, ONIVA06G25500, ONIVA06G29960, ONIVA07G00910, ONIVA07G01180, ONIVA07G02520, ONIVA07G05190, ONIVA07G11510, ONIVA07G13170, ONIVA07G18630, ONIVA07G19080, ONIVA07G19900, ONIVA07G21550, ONIVA07G22410, ONIVA07G23990,
ONIVA07G24140, ONIVA07G25540, ONIVA08G00480, ONIVA08G01020, ONIVA08G03490, ONIVA08G05080, ONIVA08G09600, ONIVA08G11800, ONIVA08G13580, ONIVA08G16110, ONIVA08G16250, ONIVA08G17440, ONIVA08G19390, ONIVA08G19400, ONIVA08G19990, ONIVA08G23650, ONIVA08G24200, ONIVA08G24580, ONIVA08G26320, ONIVA08G26580, ONIVA09G01610, ONIVA09G02090, ONIVA09G08510, ONIVA09G10690, ONIVA09G10710,
ONIVA09G10770, ONIVA09G11490, ONIVA09G12300, ONIVA09G13850, ONIVA09G14990, ONIVA09G17250, ONIVA09G17960, ONIVA09G18550, ONIVA09G18660, ONIVA09G19680, ONIVA09G19900, ONIVA09G19910, ONIVA10G00440, ONIVA10G01400, ONIVA10G03650, ONIVA10G13850, ONIVA10G17920, ONIVA10G20860, ONIVA11G02310, ONIVA11G02340, ONIVA11G04430, ONIVA11G04770, ONIVA11G08560, ONIVA11G08780, ONIVA11G08790,
ONIVA11G13850, ONIVA11G15710, ONIVA11G19020, ONIVA11G21270, ONIVA12G02350, ONIVA12G02540, ONIVA12G02990, ONIVA12G04690, ONIVA12G06350, ONIVA12G08450, ONIVA12G10210, ONIVA12G14450, ONIVA12G15090, ONIVA12G16730, ONIVA12G17200, ONIVA12G17860, ONIVA12G18580
